Organism: Amphiplicatus metriothermophilus. Proteins placed by automatic annotation (unreviewed entries).

Sub-pathway: FMN from riboflavin (ATP route)
Step 1 of 1: riboflavin kinase (EC 2.7.1.26); FAD synthase (EC 2.7.7.2). Genes: SAMN06297382_0826 (A0A239PMJ5)
  riboflavin + ATP = FMN + ADP + H(+) [RHEA:14357]
  FMN + ATP + H(+) = FAD + diphosphate [RHEA:17237]

Pathway: FMN biosynthesis (cofactor biosynthesis) in Amphiplicatus metriothermophilus.
